# Cornified envelope formation - Kordia antarctica
KEGG pathway kan04382
Organism: Kordia antarctica (Prokaryotes > Bacteria > Bacteroidota > Kordia)
Derived from the reference map by orthology, which does not show that the pathway is active here.
Class: Organismal Systems > Development and regeneration

Genes
- cpnA (IMCC3317_01860): Cyclopentanol dehydrogenase [K04708; EC 1.1.1.102]
- IMCC3317_06670: hypothetical protein [K01201; EC 3.2.1.45]
- IMCC3317_11960: hypothetical protein [K01372; EC 3.4.22.40]
- hutH (IMCC3317_13340): Histidine ammonia-lyase [K01745; EC 4.3.1.3]
